Regulon: ORUFI01G33750 targets
Species: Oryza rufipogon
Database: PlantRegMap
Method: promoter scan with the factor's binding motif, no further support

Genes with the motif in their promoter (554):
ORUFI12G10510, ORUFI01G08360, ORUFI11G24650, ORUFI11G14300, ORUFI01G15550, ORUFI02G16620, EPlORUG00000002546, ORUFI07G05190, ORUFI11G25750, ORUFI05G06370, ORUFI01G31350, ORUFI06G18690, ORUFI08G24650, ORUFI12G09810, ORUFI08G21950, ORUFI01G44240, ORUFI05G07970, ORUFI01G16720, ORUFI03G18830, ORUFI08G12520, ORUFI12G19500, ORUFI06G07310, ORUFI03G33580, ORUFI08G02230, ORUFI05G28470,
ORUFI08G12470, ORUFI08G15700, ORUFI08G11730, ORUFI07G07660, ORUFI06G26880, ORUFI06G05410, ORUFI10G13530, EPlORUG00000000438, ORUFI11G25660, ORUFI02G15490, ORUFI07G12080, EPlORUG00000002549, ORUFI03G05380, ORUFI03G30650, ORUFI05G07280, ORUFI04G32070, ORUFI08G15450, ORUFI12G21080, ORUFI03G08240, ORUFI01G05500, ORUFI03G31240, ORUFI06G00450, ORUFI11G14080, ORUFI09G04120, ORUFI06G00860,
EPlORUG00000000011, ORUFI10G07480, EPlORUG00000001595, ORUFI12G16190, ORUFI03G29040, ORUFI01G26750, ORUFI02G11240, ORUFI04G01500, ORUFI05G29710, ORUFI01G41230, ORUFI08G00440, ORUFI05G26080, ORUFI03G18540, ORUFI09G06930, ORUFI02G13190, ORUFI05G22150, ORUFI02G37530, ORUFI07G13720, ORUFI09G08000, ORUFI08G16460, ORUFI08G22250, ORUFI06G21490, ORUFI02G00100, ORUFI12G10600, ORUFI01G03490,
ORUFI04G04900, ORUFI06G06620, ORUFI08G01100, ORUFI05G26360, ORUFI07G19640, EPlORUG00000003137, ORUFI07G06590, ORUFI10G13960, ORUFI04G14240, ORUFI01G05250, ORUFI01G16330, EPlORUG00000000726, ORUFI05G22630, ORUFI03G15950, ORUFI01G15060, ORUFI03G05180, ORUFI08G12680, ORUFI01G26180, ORUFI01G22640, ORUFI11G10620, ORUFI07G24310, ORUFI05G16450, ORUFI06G19700, ORUFI07G11900, ORUFI03G38200,
ORUFI06G24500, ORUFI09G13360, ORUFI06G16730, ORUFI05G11070, ORUFI05G02240, ORUFI06G10630, ORUFI11G05950, ORUFI09G12750, ORUFI02G22900, ORUFI05G28130, ORUFI11G05340, ORUFI03G27880, ORUFI07G20610, ORUFI03G38920, EPlORUG00000001266, ORUFI10G09160, EPlORUG00000000037, ORUFI06G15900, ORUFI08G09450, ORUFI01G36430, ORUFI07G12480, ORUFI02G24030, ORUFI03G29600, ORUFI04G04550, ORUFI08G09970,
ORUFI03G13470, ORUFI05G20240, ORUFI01G17650, EPlORUG00000000672, ORUFI03G16140, ORUFI06G03720, ORUFI12G05260, ORUFI10G07570, ORUFI09G08380, ORUFI01G02270, ORUFI11G07730, ORUFI04G30610, ORUFI11G22700, ORUFI08G17700, ORUFI07G05180, ORUFI11G12330, ORUFI01G23650, ORUFI02G38340, ORUFI02G00110, ORUFI09G03670, ORUFI02G13520, ORUFI03G36400, ORUFI03G23350, ORUFI02G07330, EPlORUG00000000817,
ORUFI07G08440, EPlORUG00000000470, ORUFI08G12330, ORUFI12G16920, ORUFI12G10670, ORUFI12G19090, EPlORUG00000002540, ORUFI02G15980, ORUFI02G22620, ORUFI06G16780, ORUFI06G14110, ORUFI04G06430, EPlORUG00000003195, ORUFI11G24770, ORUFI07G07390, ORUFI01G08430, ORUFI05G26100, ORUFI11G24500, ORUFI09G03250, ORUFI07G12450, ORUFI07G06230, ORUFI02G08830, ORUFI01G49420, ORUFI05G17670, ORUFI04G05190,
ORUFI07G20570, ORUFI10G00650, ORUFI04G27200, ORUFI02G08150, ORUFI09G10350, ORUFI07G06430, ORUFI04G28190, ORUFI03G13620, ORUFI09G03280, ORUFI04G05110, ORUFI02G01750, ORUFI01G28670, ORUFI05G18210, ORUFI12G08440, ORUFI05G01820, ORUFI06G28730, ORUFI01G42700, ORUFI05G05500, ORUFI11G07800, ORUFI02G32190, ORUFI03G32590, ORUFI09G07250, ORUFI02G14960, EPlORUG00000001904, ORUFI10G10220,
ORUFI06G00780, EPlORUG00000001771, ORUFI05G02060, ORUFI12G14420, EPlORUG00000002555, ORUFI06G13210, ORUFI07G08210, ORUFI01G16870, ORUFI12G15850, ORUFI07G11770, ORUFI04G19110, ORUFI12G09490, ORUFI09G00530, ORUFI10G09090, ORUFI03G19420, ORUFI06G14250, ORUFI06G08510, ORUFI11G13040, ORUFI10G09910, ORUFI08G10650, ORUFI05G22910, ORUFI11G18810, ORUFI01G07040, ORUFI07G22240, ORUFI10G11090,
ORUFI04G10810, ORUFI04G22060, ORUFI06G26870, ORUFI11G18600, ORUFI03G19410, ORUFI06G01330, EPlORUG00000002547, ORUFI05G26910, EPlORUG00000000626, ORUFI04G29370, ORUFI04G20400, ORUFI01G26170, ORUFI11G02200, ORUFI12G16380, ORUFI01G49060, ORUFI01G07870, ORUFI03G41900, ORUFI09G03080, ORUFI03G04900, ORUFI12G17300, ORUFI05G28550, ORUFI06G27780, ORUFI04G01990, EPlORUG00000000819, ORUFI03G26540,
ORUFI07G09310, ORUFI09G08010, ORUFI04G19100, ORUFI06G02740, ORUFI07G06750, ORUFI04G26180, ORUFI04G09530, ORUFI03G08110, ORUFI02G27260, ORUFI12G08720, ORUFI10G04650, ORUFI12G13500, ORUFI12G10570, ORUFI10G00440, ORUFI03G02710, ORUFI04G02040, ORUFI11G02180, ORUFI06G06810, ORUFI06G13670, ORUFI03G16180, ORUFI11G01930, ORUFI12G03930, ORUFI06G22160, EPlORUG00000000136, EPlORUG00000000166,
ORUFI03G26360, ORUFI09G13960, ORUFI03G10110, ORUFI01G19730, ORUFI12G17940, ORUFI11G13600, ORUFI05G23220, ORUFI04G20910, ORUFI09G04240, ORUFI06G03180, ORUFI06G15580, ORUFI02G14910, ORUFI08G22430, ORUFI04G24240, ORUFI02G15140, ORUFI06G00400, ORUFI02G07720, ORUFI06G28310, ORUFI05G19400, ORUFI10G18000, ORUFI08G12110, ORUFI06G07890, ORUFI10G10930, ORUFI11G24220, ORUFI03G09780,
ORUFI09G09600, EPlORUG00000001584, ORUFI02G30460, ORUFI09G10910, ORUFI06G15380, ORUFI07G09990, ORUFI02G31610, ORUFI07G15890, ORUFI06G29760, EPlORUG00000002834, ORUFI02G10930, ORUFI10G13880, ORUFI06G17950, ORUFI10G18630, ORUFI11G00020, EPlORUG00000000012, ORUFI01G12640, ORUFI05G19060, ORUFI02G26790, ORUFI06G03710, ORUFI04G05100, ORUFI03G22230, ORUFI04G30750, ORUFI08G22810, ORUFI08G19750,
ORUFI06G05140, ORUFI02G18310, ORUFI06G26930, ORUFI01G09290, ORUFI04G03430, ORUFI04G23550, ORUFI03G42550, ORUFI05G20370, EPlORUG00000000709, ORUFI05G09510, ORUFI09G14450, ORUFI11G13360, ORUFI07G18380, ORUFI01G03140, EPlORUG00000000155, ORUFI04G18020, ORUFI01G00460, ORUFI05G24300, EPlORUG00000000707, ORUFI12G21340, ORUFI02G22510, ORUFI07G14950, ORUFI10G14160, ORUFI08G19850, ORUFI05G09500,
ORUFI02G33980, ORUFI03G01990, ORUFI05G29150, ORUFI08G09050, ORUFI11G07160, ORUFI09G01570, ORUFI12G04800, ORUFI03G35760, ORUFI09G13820, ORUFI02G16030, ORUFI07G16100, ORUFI11G17060, ORUFI01G16450, ORUFI04G00020, ORUFI09G15390, ORUFI08G16110, ORUFI09G12500, ORUFI09G14030, ORUFI04G07590, ORUFI08G25690, ORUFI03G21160, ORUFI01G07750, ORUFI03G43150, ORUFI11G09950, ORUFI09G20530,
ORUFI10G00910, ORUFI01G24620, ORUFI03G29050, ORUFI01G14010, ORUFI03G01400, ORUFI11G06710, ORUFI09G02680, ORUFI08G10330, ORUFI06G11180, ORUFI01G29590, ORUFI10G01430, ORUFI05G26290, ORUFI05G04990, ORUFI12G22440, ORUFI06G10620, ORUFI12G20850, ORUFI03G34070, ORUFI10G10890, ORUFI07G16050, ORUFI02G16480, ORUFI11G17200, ORUFI11G14380, ORUFI10G10230, ORUFI03G22980, ORUFI08G25600,
ORUFI12G18440, ORUFI01G22350, EPlORUG00000001340, ORUFI12G12790, ORUFI10G05670, ORUFI02G36210, ORUFI10G03970, ORUFI12G08250, ORUFI01G30630, ORUFI01G18530, ORUFI03G00360, ORUFI04G23610, ORUFI11G09780, ORUFI03G11200, ORUFI12G06270, ORUFI08G06790, EPlORUG00000001627, ORUFI07G07570, EPlORUG00000000324, ORUFI01G37320, ORUFI01G31600, ORUFI11G10390, ORUFI10G03530, ORUFI08G00380, ORUFI01G15560,
ORUFI10G09960, ORUFI01G18720, ORUFI05G10670, ORUFI07G28080, ORUFI11G19180, ORUFI03G41090, ORUFI03G15860, ORUFI06G05010, ORUFI04G25850, ORUFI07G10580, EPlORUG00000000564, ORUFI10G00180, ORUFI01G16070, ORUFI12G08930, EPlORUG00000000125, ORUFI01G05670, ORUFI01G01410, ORUFI11G12340, ORUFI07G21810, ORUFI04G30960, ORUFI12G21240, ORUFI06G09630, ORUFI02G38280, ORUFI02G10870, ORUFI03G04710,
ORUFI06G21090, ORUFI12G21920, ORUFI06G22520, ORUFI09G08880, ORUFI12G02960, ORUFI01G49150, ORUFI06G26330, ORUFI08G04980, ORUFI06G11370, ORUFI12G02080, ORUFI04G02300, ORUFI10G03500, EPlORUG00000003005, ORUFI10G16750, ORUFI10G03750, ORUFI01G15520, EPlORUG00000000126, EPlORUG00000002550, ORUFI02G33550, ORUFI11G22890, ORUFI09G06690, EPlORUG00000003044, ORUFI12G16080, ORUFI05G11440, ORUFI07G05900,
ORUFI09G20490, ORUFI06G08940, ORUFI09G01340, ORUFI05G01680, ORUFI08G08410, ORUFI01G09110, ORUFI04G30740, ORUFI01G19490, ORUFI06G17890, ORUFI02G26190, EPlORUG00000000561, ORUFI09G16530, ORUFI02G36630, ORUFI07G20250, ORUFI04G04140, ORUFI03G43160, ORUFI10G14410, EPlORUG00000000013, ORUFI05G08560, ORUFI04G01120, ORUFI01G16080, ORUFI03G10860, ORUFI05G06790, ORUFI10G02580, ORUFI02G35290,
ORUFI11G07960, ORUFI11G24760, ORUFI06G01490, ORUFI11G06060, EPlORUG00000002987, ORUFI05G20010, ORUFI03G24850, ORUFI07G09430, ORUFI10G07260, ORUFI03G05480, ORUFI05G26330, EPlORUG00000002369, ORUFI08G10700, ORUFI11G13260, ORUFI03G26340, EPlORUG00000000737, ORUFI04G07430, ORUFI08G14380, ORUFI01G12010, ORUFI05G26130, ORUFI06G09930, ORUFI01G21230, EPlORUG00000000098, ORUFI10G14790, ORUFI05G16440,
ORUFI08G05790, EPlORUG00000002551, ORUFI10G02920, ORUFI08G20750, ORUFI12G17460, ORUFI01G44340, ORUFI05G16250, ORUFI11G07400, ORUFI04G29100, EPlORUG00000001805, ORUFI08G26690, ORUFI05G22870, EPlORUG00000000700, ORUFI03G21720, ORUFI06G20080, ORUFI04G18950, ORUFI03G32990, ORUFI08G04090, ORUFI01G21240, ORUFI05G17420, ORUFI10G18050, ORUFI04G00800, ORUFI01G03470, ORUFI11G07880, ORUFI10G13480,
EPlORUG00000000847, ORUFI11G00680, ORUFI08G22180, ORUFI01G10010
